Organism: Methylobacterium nonmethylotrophicum. Proteins placed by automatic annotation (unreviewed entries).

Member: lipid IVA 3-deoxy-D-manno-octulosonic acid transferase (EC 2.4.99.12). Genes: EU555_14655 (A0A4Z0NQX7)
  lipid IVA (E. coli) + CMP-3-deoxy-beta-D-manno-octulosonate = alpha-Kdo-(2->6)-lipid IVA (E. coli) + CMP + H(+) [RHEA:28066]

Pathway: LPS core biosynthesis (bacterial outer membrane biogenesis) in Methylobacterium nonmethylotrophicum.
